Organism: Calamus simplicifolius
Source: MapMan bin assignment (PLAZA 5.0)

Nitrogen assimilation (45):
CALSI_Maker00000767, CALSI_Maker00000802, CALSI_Maker00001606, CALSI_Maker00002131, CALSI_Maker00004302, CALSI_Maker00005353, CALSI_Maker00005596, CALSI_Maker00005810, CALSI_Maker00006498, CALSI_Maker00006501, CALSI_Maker00007171, CALSI_Maker00007201, CALSI_Maker00007365, CALSI_Maker00007377, CALSI_Maker00008093, CALSI_Maker00010333, CALSI_Maker00010773, CALSI_Maker00015179, CALSI_Maker00015423, CALSI_Maker00017571, CALSI_Maker00019365, CALSI_Maker00022339, CALSI_Maker00023381, CALSI_Maker00024308, CALSI_Maker00024680,
CALSI_Maker00027383, CALSI_Maker00027946, CALSI_Maker00028726, CALSI_Maker00031191, CALSI_Maker00031343, CALSI_Maker00032358, CALSI_Maker00035488, CALSI_Maker00035777, CALSI_Maker00036088, CALSI_Maker00036396, CALSI_Maker00039360, CALSI_Maker00039461, CALSI_Maker00041245, CALSI_Maker00046951, CALSI_Maker00047320, CALSI_Maker00047849, CALSI_Maker00048019, CALSI_Maker00048657, CALSI_Maker00048929, CALSI_Maker00051196

Sulfur assimilation (20):
CALSI_Maker00001654, CALSI_Maker00005454, CALSI_Maker00008704, CALSI_Maker00008879, CALSI_Maker00010976, CALSI_Maker00011484, CALSI_Maker00012444, CALSI_Maker00013192, CALSI_Maker00014351, CALSI_Maker00015310, CALSI_Maker00016920, CALSI_Maker00017116, CALSI_Maker00017205, CALSI_Maker00024930, CALSI_Maker00028867, CALSI_Maker00029645, CALSI_Maker00034134, CALSI_Maker00035922, CALSI_Maker00045398, CALSI_Maker00045618

Phosphorus assimilation (49):
CALSI_Maker00000099, CALSI_Maker00001816, CALSI_Maker00007427, CALSI_Maker00009278, CALSI_Maker00010415, CALSI_Maker00010732, CALSI_Maker00011347, CALSI_Maker00011969, CALSI_Maker00012780, CALSI_Maker00014397, CALSI_Maker00014399, CALSI_Maker00014400, CALSI_Maker00014401, CALSI_Maker00014405, CALSI_Maker00015045, CALSI_Maker00016720, CALSI_Maker00016806, CALSI_Maker00017772, CALSI_Maker00019045, CALSI_Maker00019381, CALSI_Maker00019386, CALSI_Maker00023196, CALSI_Maker00023197, CALSI_Maker00023199, CALSI_Maker00023815,
CALSI_Maker00026834, CALSI_Maker00026836, CALSI_Maker00026847, CALSI_Maker00028546, CALSI_Maker00028936, CALSI_Maker00028937, CALSI_Maker00029162, CALSI_Maker00029574, CALSI_Maker00029575, CALSI_Maker00029599, CALSI_Maker00030111, CALSI_Maker00030263, CALSI_Maker00033896, CALSI_Maker00034622, CALSI_Maker00034825, CALSI_Maker00035358, CALSI_Maker00037750, CALSI_Maker00037778, CALSI_Maker00040912, CALSI_Maker00040977, CALSI_Maker00041889, CALSI_Maker00042556, CALSI_Maker00044523, CALSI_Maker00048037

Metal homeostasis (76):
CALSI_Maker00000156, CALSI_Maker00001186, CALSI_Maker00001206, CALSI_Maker00001711, CALSI_Maker00002504, CALSI_Maker00003032, CALSI_Maker00005682, CALSI_Maker00005781, CALSI_Maker00007465, CALSI_Maker00007838, CALSI_Maker00008291, CALSI_Maker00008310, CALSI_Maker00008317, CALSI_Maker00008579, CALSI_Maker00009992, CALSI_Maker00010290, CALSI_Maker00010658, CALSI_Maker00010660, CALSI_Maker00011253, CALSI_Maker00012407, CALSI_Maker00012529, CALSI_Maker00012860, CALSI_Maker00013126, CALSI_Maker00013144, CALSI_Maker00013165,
CALSI_Maker00013636, CALSI_Maker00013649, CALSI_Maker00013965, CALSI_Maker00015704, CALSI_Maker00015916, CALSI_Maker00017149, CALSI_Maker00019541, CALSI_Maker00020943, CALSI_Maker00021076, CALSI_Maker00022815, CALSI_Maker00023111, CALSI_Maker00023741, CALSI_Maker00025287, CALSI_Maker00025604, CALSI_Maker00025606, CALSI_Maker00025608, CALSI_Maker00025644, CALSI_Maker00026352, CALSI_Maker00026864, CALSI_Maker00027444, CALSI_Maker00028995, CALSI_Maker00030624, CALSI_Maker00030744, CALSI_Maker00031195, CALSI_Maker00032874,
CALSI_Maker00033043, CALSI_Maker00033261, CALSI_Maker00033296, CALSI_Maker00034760, CALSI_Maker00035493, CALSI_Maker00036813, CALSI_Maker00036903, CALSI_Maker00039708, CALSI_Maker00039876, CALSI_Maker00040265, CALSI_Maker00041657, CALSI_Maker00041663, CALSI_Maker00041981, CALSI_Maker00042685, CALSI_Maker00043218, CALSI_Maker00043223, CALSI_Maker00043856, CALSI_Maker00044248, CALSI_Maker00046549, CALSI_Maker00049267, CALSI_Maker00049306, CALSI_Maker00049875, CALSI_Maker00049879, CALSI_Maker00050726, CALSI_Maker00050735,
CALSI_Maker00050978

MapMan bin: Nutrient uptake
Identifier: 25
Child terms with annotated genes: Nutrient uptake > nitrogen assimilation (45); Nutrient uptake > sulfur assimilation (20); Nutrient uptake > phosphorus assimilation (49); Nutrient uptake > metal homeostasis (76)
